Organism: Raphanus raphanistrum
Source: PlantRegMap
Method: promoter scan with the factor's binding motif, no further support

Genes with the motif in their promoter (1132):
RrC1001_p3, RrC1001_p5, RrC1004_p3, RrC1007_p5, RrC10114_p1, RrC1013_p6, RrC1013_p7, RrC10149_p1, RrC10165_p2, RrC10175_p2, RrC10228_p1, RrC1022_p2, RrC10232_p1, RrC10234_p1, RrC10234_p2, RrC10240_p2, RrC10257_p1, RrC10264_p1, RrC1026_p2, RrC1026_p5, RrC10320_p2, RrC10324_p2, RrC1033_p2, RrC1033_p3, RrC1034_p2,
RrC1034_p3, RrC1037_p4, RrC10382_p2, RrC10398_p1, RrC10402_p1, RrC10425_p1, RrC10459_p1, RrC10492_p1, RrC10520_p1, RrC10550_p2, RrC10554_p1, RrC1064_p4, RrC1068_p3, RrC10729_p3, RrC1072_p1, RrC10762_p1, RrC10764_p1, RrC10791_p3, RrC10797_p3, RrC10803_p1, RrC10807_p2, RrC10810_p1, RrC10811_p2, RrC10817_p2, RrC1084_p3,
RrC1084_p9, RrC10864_p2, RrC10885_p1, RrC10891_p2, RrC10899_p1, RrC108_p5, RrC10937_p1, RrC1093_p2, RrC1094_p8, RrC1095_p5, RrC10982_p2, RrC10_p8, RrC1103_p3, RrC11055_p1, RrC11082_p1, RrC11119_p1, RrC11137_p1, RrC1113_p5, RrC1116_p3, RrC11196_p2, RrC111_p10, RrC11223_p1, RrC11272_p1, RrC11308_p1, RrC1130_p1,
RrC1132_p4, RrC11340_p1, RrC11354_p1, RrC11390_p1, RrC11409_p2, RrC11489_p1, RrC1148_p4, RrC1148_p7, RrC11510_p1, RrC11510_p2, RrC1153_p3, RrC11545_p1, RrC11623_p1, RrC11646_p1, RrC1169_p3, RrC11702_p1, RrC11726_p2, RrC1174_p3, RrC11751_p1, RrC11757_p1, RrC11770_p2, RrC11828_p1, RrC1186_p3, RrC11892_p2, RrC1189_p2,
RrC11912_p1, RrC11918_p1, RrC11932_p2, RrC1194_p3, RrC11981_p1, RrC11996_p1, RrC12003_p1, RrC1201_p1, RrC1201_p2, RrC12117_p2, RrC12154_p1, RrC1216_p2, RrC12211_p1, RrC12224_p1, RrC12231_p3, RrC1223_p5, RrC12263_p1, RrC12307_p1, RrC12311_p1, RrC12336_p1, RrC12354_p1, RrC123_p12, RrC12403_p2, RrC12405_p1, RrC12419_p1,
RrC1244_p5, RrC12454_p1, RrC12488_p1, RrC1253_p5, RrC1254_p1, RrC12576_p2, RrC12578_p1, RrC12600_p2, RrC12605_p1, RrC12634_p1, RrC12638_p1, RrC1270_p1, RrC1272_p2, RrC12745_p1, RrC1279_p4, RrC127_p8, RrC12831_p1, RrC1284_p8, RrC1284_p9, RrC12857_p1, RrC1285_p3, RrC1286_p2, RrC12888_p1, RrC1289_p2, RrC1289_p3,
RrC128_p1, RrC1299_p4, RrC1299_p5, RrC12_p1, RrC12_p6, RrC13014_p2, RrC1303_p7, RrC13064_p2, RrC1308_p4, RrC13164_p1, RrC1316_p1, RrC13189_p1, RrC1319_p3, RrC13212_p2, RrC1324_p2, RrC13258_p1, RrC13265_p1, RrC13268_p1, RrC1327_p4, RrC13281_p1, RrC13300_p1, RrC13346_p1, RrC1334_p10, RrC133_p4, RrC1343_p3,
RrC13457_p1, RrC13499_p1, RrC13536_p1, RrC1353_p3, RrC13561_p1, RrC1359_p2, RrC135_p7, RrC13615_p1, RrC136_p6, RrC136_p7, RrC1373_p2, RrC1373_p3, RrC1377_p2, RrC1378_p2, RrC13790_p1, RrC1381_p2, RrC13839_p1, RrC1383_p3, RrC13867_p1, RrC1389_p3, RrC1390_p4, RrC13920_p2, RrC13959_p1, RrC14006_p2, RrC14020_p1,
RrC14039_p1, RrC14039_p2, RrC14046_p1, RrC14065_p1, RrC14080_p2, RrC14084_p1, RrC140_p8, RrC14150_p1, RrC1420_p7, RrC1424_p1, RrC1424_p2, RrC14261_p1, RrC1426_p3, RrC14273_p2, RrC14324_p2, RrC1433_p4, RrC1436_p6, RrC143_p3, RrC14402_p1, RrC14465_p1, RrC1449_p2, RrC14530_p1, RrC14542_p1, RrC14549_p1, RrC14549_p2,
RrC1457_p3, RrC14595_p2, RrC145_p7, RrC1462_p1, RrC1465_p5, RrC14666_p1, RrC14686_p1, RrC14693_p1, RrC14695_p1, RrC1470_p3, RrC14713_p1, RrC14793_p1, RrC14815_p1, RrC14836_p1, RrC14844_p1, RrC1485_p2, RrC14890_p2, RrC14928_p1, RrC1492_p3, RrC1493_p3, RrC14962_p2, RrC14964_p1, RrC15095_p2, RrC1513_p3, RrC15168_p1,
RrC1518_p3, RrC1519_p4, RrC1520_p2, RrC15225_p1, RrC15237_p1, RrC1523_p1, RrC1526_p3, RrC1528_p3, RrC15355_p2, RrC15394_p1, RrC15420_p1, RrC15487_p1, RrC154_p1, RrC154_p2, RrC154_p3, RrC154_p5, RrC1551_p4, RrC15555_p1, RrC1558_p2, RrC1561_p4, RrC15623_p1, RrC1566_p2, RrC15712_p1, RrC15715_p1, RrC15747_p1,
RrC15796_p1, RrC1590_p3, RrC15917_p1, RrC16039_p2, RrC1606_p2, RrC1614_p2, RrC16235_p1, RrC16254_p1, RrC16277_p1, RrC162_p2, RrC1642_p3, RrC16450_p1, RrC1646_p1, RrC1651_p6, RrC1657_p3, RrC1659_p2, RrC1661_p1, RrC16671_p1, RrC1667_p3, RrC16684_p1, RrC16735_p1, RrC16767_p1, RrC167_p8, RrC1682_p4, RrC1699_p2,
RrC1704_p3, RrC1706_p4, RrC1708_p2, RrC1710_p2, RrC1710_p3, RrC17132_p1, RrC1713_p3, RrC17194_p2, RrC1726_p2, RrC17293_p1, RrC1729_p3, RrC1730_p1, RrC17410_p1, RrC1743_p6, RrC1746_p1, RrC174_p12, RrC17600_p1, RrC1767_p5, RrC17697_p1, RrC176_p8, RrC1770_p6, RrC1777_p2, RrC17852_p1, RrC17861_p1, RrC17915_p1,
RrC17957_p1, RrC1796_p3, RrC1798_p2, RrC18003_p1, RrC18008_p1, RrC18072_p1, RrC180_p9, RrC1811_p3, RrC1811_p4, RrC1818_p1, RrC1833_p1, RrC18357_p1, RrC183_p4, RrC1841_p2, RrC18428_p2, RrC1847_p4, RrC1849_p2, RrC18516_p2, RrC1852_p4, RrC1857_p6, RrC18596_p1, RrC185_p7, RrC1862_p4, RrC18669_p1, RrC1870_p5,
RrC18714_p2, RrC1874_p2, RrC1874_p3, RrC18753_p1, RrC18778_p1, RrC1878_p3, RrC187_p2, RrC1880_p1, RrC18862_p1, RrC1886_p6, RrC18900_p1, RrC1890_p2, RrC18931_p2, RrC18987_p1, RrC1898_p2, RrC189_p2, RrC1901_p2, RrC19026_p1, RrC1904_p4, RrC1919_p4, RrC192_p7, RrC19318_p1, RrC19373_p1, RrC19508_p2, RrC19515_p1,
RrC19520_p1, RrC19624_p1, RrC1987_p5, RrC19908_p1, RrC1990_p1, RrC1993_p2, RrC19987_p1, RrC199_p7, RrC19_p3, RrC1_p18, RrC1_p26, RrC2006_p1, RrC2017_p2, RrC201_p7, RrC20269_p1, RrC2028_p2, RrC2036_p2, RrC20402_p1, RrC2041_p3, RrC2049_p3, RrC20543_p1, RrC20704_p1, RrC20788_p1, RrC20854_p1, RrC2087_p4,
RrC2092_p1, RrC2096_p3, RrC2096_p6, RrC2100_p4, RrC21057_p1, RrC2107_p5, RrC2110_p1, RrC21179_p1, RrC2118_p4, RrC21204_p1, RrC2120_p4, RrC21232_p1, RrC2125_p2, RrC21342_p2, RrC2146_p3, RrC2147_p1, RrC2152_p3, RrC21594_p2, RrC21601_p1, RrC2161_p2, RrC21667_p1, RrC2167_p1, RrC216_p6, RrC21745_p1, RrC2181_p3,
RrC21822_p1, RrC21829_p1, RrC2184_p4, RrC2187_p1, RrC2189_p4, RrC219_p2, RrC21_p7, RrC2205_p2, RrC2212_p6, RrC2214_p1, RrC2218_p6, RrC2223_p4, RrC22289_p2, RrC222_p4, RrC22370_p1, RrC22440_p1, RrC2250_p1, RrC22548_p1, RrC22568_p1, RrC2257_p4, RrC2261_p2, RrC2267_p2, RrC22713_p1, RrC2277_p4, RrC227_p8,
RrC2280_p3, RrC2283_p1, RrC2290_p2, RrC22912_p1, RrC23030_p1, RrC23108_p1, RrC2310_p1, RrC23220_p1, RrC23234_p1, RrC233_p7, RrC233_p8, RrC23438_p1, RrC2343_p3, RrC2346_p1, RrC2349_p1, RrC234_p2, RrC234_p3, RrC235_p10, RrC235_p5, RrC2367_p1, RrC2368_p5, RrC23716_p1, RrC2371_p3, RrC2383_p2, RrC2388_p3,
RrC2389_p1, RrC23969_p1, RrC2397_p4, RrC2397_p5, RrC23994_p1, RrC239_p2, RrC24029_p1, RrC24045_p1, RrC2413_p2, RrC24199_p1, RrC241_p1, RrC2423_p1, RrC2423_p2, RrC2427_p1, RrC2436_p1, RrC2442_p2, RrC24466_p1, RrC24496_p1, RrC2458_p2, RrC2459_p1, RrC245_p7, RrC246_p1, RrC24720_p1, RrC24741_p1, RrC2478_p2,
RrC24818_p1, RrC2500_p1, RrC2506_p2, RrC25159_p1, RrC25244_p1, RrC25258_p1, RrC2529_p2, RrC25300_p1, RrC2532_p5, RrC2546_p3, RrC25516_p1, RrC255_p4, RrC2576_p3, RrC25792_p1, RrC257_p2, RrC25860_p1, RrC2591_p2, RrC2592_p2, RrC2599_p1, RrC2605_p2, RrC260_p4, RrC2614_p4, RrC2627_p2, RrC2636_p3, RrC2636_p4,
RrC263_p2, RrC264_p4, RrC2650_p3, RrC26518_p1, RrC2655_p1, RrC2660_p2, RrC2661_p1, RrC26904_p2, RrC26914_p1, RrC2699_p2, RrC26_p5, RrC27015_p1, RrC270_p4, RrC27100_p1, RrC27113_p1, RrC27260_p1, RrC272_p2, RrC272_p3, RrC273_p7, RrC27421_p1, RrC2743_p4, RrC27446_p1, RrC2744_p2, RrC2745_p1, RrC274_p3,
RrC2751_p2, RrC2765_p2, RrC2765_p3, RrC277_p2, RrC2783_p3, RrC278_p4, RrC27927_p1, RrC2796_p6, RrC28068_p1, RrC28266_p2, RrC282_p7, RrC2835_p2, RrC2835_p3, RrC2836_p2, RrC283_p8, RrC283_p9, RrC2848_p5, RrC284_p6, RrC2850_p2, RrC28511_p1, RrC2861_p1, RrC2864_p3, RrC28650_p1, RrC286_p1, RrC2871_p1,
RrC2877_p1, RrC2891_p1, RrC28968_p1, RrC28968_p2, RrC28_p5, RrC28_p7, RrC291_p4, RrC2920_p3, RrC29242_p1, RrC292_p2, RrC2941_p2, RrC2943_p3, RrC2956_p2, RrC296_p3, RrC296_p5, RrC29708_p1, RrC2973_p3, RrC2981_p3, RrC298_p1, RrC29968_p1, RrC2_p12, RrC30030_p1, RrC3026_p2, RrC303_p3, RrC303_p6,
RrC3042_p1, RrC3045_p2, RrC3054_p1, RrC3061_p2, RrC3068_p2, RrC3072_p1, RrC3072_p3, RrC307_p1, RrC3094_p3, RrC30_p6, RrC310_p1, RrC31242_p1, RrC312_p3, RrC3132_p2, RrC31336_p1, RrC313_p9, RrC314_p10, RrC314_p3, RrC31556_p1, RrC3172_p3, RrC3176_p2, RrC3177_p2, RrC31808_p1, RrC3181_p3, RrC3209_p1,
RrC3213_p4, RrC3220_p5, RrC3228_p1, RrC3233_p5, RrC3242_p3, RrC32435_p1, RrC3250_p3, RrC325_p5, RrC325_p6, RrC325_p9, RrC3280_p2, RrC3289_p1, RrC3296_p2, RrC32_p17, RrC33033_p1, RrC3315_p1, RrC3316_p2, RrC3316_p3, RrC33207_p1, RrC3328_p3, RrC3333_p3, RrC3336_p2, RrC333_p3, RrC3343_p4, RrC3351_p4,
RrC3356_p1, RrC335_p1, RrC33680_p1, RrC3370_p3, RrC3380_p1, RrC3395_p3, RrC3395_p7, RrC33_p11, RrC3415_p3, RrC3431_p1, RrC343_p7, RrC3459_p1, RrC345_p9, RrC34601_p1, RrC3467_p1, RrC346_p3, RrC34972_p1, RrC3516_p3, RrC35368_p1, RrC3542_p3, RrC3547_p1, RrC354_p2, RrC354_p4, RrC357_p2, RrC3580_p1,
RrC35913_p1, RrC3601_p1, RrC360_p2, RrC361_p4, RrC3624_p1, RrC362_p5, RrC3640_p3, RrC3644_p3, RrC36567_p1, RrC3671_p1, RrC3688_p1, RrC3695_p3, RrC369_p5, RrC3703_p1, RrC3704_p4, RrC3708_p1, RrC3715_p3, RrC37234_p1, RrC374_p2, RrC3757_p1, RrC3757_p3, RrC3770_p3, RrC3771_p2, RrC3774_p2, RrC3775_p2,
RrC3799_p2, RrC3801_p2, RrC380_p2, RrC3816_p3, RrC3820_p2, RrC3826_p3, RrC3839_p2, RrC3845_p1, RrC38512_p1, RrC3870_p1, RrC3870_p2, RrC3870_p3, RrC3916_p3, RrC3917_p4, RrC393_p3, RrC3955_p3, RrC3973_p1, RrC3991_p2, RrC39_p8, RrC400_p3, RrC4021_p2, RrC4027_p3, RrC4029_p6, RrC403_p2, RrC4054_p2,
RrC405_p7, RrC408_p2, RrC4093_p1, RrC4102_p3, RrC4106_p1, RrC4126_p2, RrC4132_p1, RrC4139_p2, RrC413_p10, RrC413_p6, RrC414_p4, RrC415_p2, RrC415_p3, RrC4163_p3, RrC4175_p3, RrC41_p6, RrC4272_p1, RrC43176_p1, RrC4320_p3, RrC4322_p2, RrC4330_p2, RrC4332_p1, RrC4334_p1, RrC43352_p1, RrC4351_p2,
RrC4356_p5, RrC4360_p2, RrC4366_p1, RrC4367_p3, RrC436_p8, RrC43718_p1, RrC43812_p1, RrC43820_p1, RrC4395_p4, RrC4399_p2, RrC44206_p1, RrC4441_p3, RrC4470_p1, RrC4483_p3, RrC4488_p1, RrC4511_p5, RrC4539_p2, RrC45458_p1, RrC4554_p3, RrC455_p7, RrC4579_p2, RrC45_p10, RrC45_p9, RrC4619_p1, RrC4634_p1,
RrC4638_p3, RrC4647_p1, RrC4649_p1, RrC4659_p2, RrC465_p2, RrC4669_p1, RrC467_p4, RrC4714_p1, RrC4730_p1, RrC4762_p1, RrC4762_p2, RrC4768_p3, RrC477_p1, RrC478_p5, RrC4797_p1, RrC4816_p1, RrC4825_p2, RrC4833_p4, RrC4855_p1, RrC4855_p2, RrC4855_p3, RrC4861_p4, RrC4895_p1, RrC490_p6, RrC490_p7,
RrC4923_p2, RrC492_p9, RrC4933_p4, RrC4935_p1, RrC495_p3, RrC4964_p1, RrC4964_p3, RrC4992_p2, RrC499_p6, RrC5001_p3, RrC500_p7, RrC50155_p1, RrC5034_p1, RrC5051_p2, RrC5063_p3, RrC50_p9, RrC5108_p1, RrC5114_p2, RrC511_p3, RrC5125_p2, RrC512_p4, RrC5134_p1, RrC515_p7, RrC5165_p1, RrC5175_p2,
RrC5175_p3, RrC5180_p1, RrC51_p9, RrC5202_p1, RrC520_p1, RrC523_p4, RrC524_p2, RrC524_p7, RrC5284_p2, RrC5288_p3, RrC5291_p3, RrC5292_p1, RrC5303_p1, RrC5310_p3, RrC5315_p4, RrC5327_p2, RrC5334_p1, RrC5338_p1, RrC534_p3, RrC5367_p2, RrC536_p3, RrC5373_p2, RrC5385_p1, RrC5391_p1, RrC539_p2,
RrC539_p3, RrC5404_p2, RrC5404_p3, RrC540_p3, RrC5416_p3, RrC541_p7, RrC5426_p1, RrC546_p9, RrC5499_p1, RrC5499_p2, RrC5510_p3, RrC5531_p1, RrC5539_p2, RrC55_p12, RrC5604_p4, RrC562_p1, RrC562_p2, RrC565_p8, RrC5662_p1, RrC5663_p3, RrC566_p3, RrC5673_p2, RrC5679_p1, RrC569_p4, RrC572_p4,
RrC5733_p2, RrC5739_p1, RrC5775_p4, RrC5783_p2, RrC5788_p2, RrC57_p1, RrC5814_p1, RrC5825_p1, RrC582_p4, RrC5845_p2, RrC5865_p1, RrC587_p1, RrC5884_p1, RrC59069_p1, RrC5917_p1, RrC591_p4, RrC5929_p1, RrC595_p1, RrC5981_p2, RrC59_p3, RrC6011_p3, RrC6017_p2, RrC601_p3, RrC6074_p2, RrC6076_p2,
RrC6082_p1, RrC6102_p3, RrC6107_p3, RrC6122_p3, RrC6197_p1, RrC619_p2, RrC61_p7, RrC6204_p4, RrC624_p2, RrC6288_p2, RrC630_p7, RrC6325_p3, RrC6330_p1, RrC6340_p2, RrC6344_p2, RrC6415_p1, RrC643_p3, RrC6456_p2, RrC6493_p1, RrC6565_p1, RrC6576_p3, RrC6585_p1, RrC6589_p1, RrC6629_p1, RrC662_p2,
RrC6637_p2, RrC6654_p1, RrC6684_p1, RrC6737_p2, RrC6768_p3, RrC6779_p3, RrC6788_p2, RrC678_p1, RrC679_p1, RrC6819_p3, RrC6831_p1, RrC6856_p3, RrC685_p1, RrC685_p2, RrC686_p10, RrC6872_p1, RrC6887_p2, RrC6889_p1, RrC6912_p1, RrC6919_p2, RrC6923_p1, RrC6935_p1, RrC695_p5, RrC6982_p3, RrC6998_p1,
RrC699_p1, RrC69_p1, RrC700_p2, RrC700_p3, RrC7016_p1, RrC701_p8, RrC7023_p3, RrC7034_p1, RrC7049_p1, RrC7053_p1, RrC705_p1, RrC7075_p1, RrC7079_p1, RrC7089_p2, RrC708_p1, RrC7123_p1, RrC713_p5, RrC7141_p2, RrC7168_p1, RrC719_p9, RrC71_p6, RrC7205_p2, RrC720_p2, RrC722_p4, RrC7273_p2,
RrC72_p5, RrC7303_p3, RrC731_p1, RrC7326_p2, RrC7348_p1, RrC734_p1, RrC734_p5, RrC7358_p1, RrC7361_p1, RrC7369_p2, RrC736_p2, RrC7396_p2, RrC7422_p1, RrC7425_p2, RrC742_p1, RrC742_p3, RrC7467_p2, RrC7480_p1, RrC7482_p1, RrC7511_p3, RrC7517_p1, RrC755_p3, RrC757_p1, RrC7595_p4, RrC7611_p1,
RrC762_p1, RrC762_p2, RrC7645_p2, RrC7683_p2, RrC7710_p1, RrC773_p3, RrC7774_p1, RrC7781_p2, RrC7808_p2, RrC7808_p3, RrC781_p8, RrC7864_p1, RrC7869_p1, RrC7870_p2, RrC789_p5, RrC789_p8, RrC7907_p1, RrC7916_p1, RrC791_p1, RrC7999_p1, RrC8029_p2, RrC8100_p1, RrC8110_p2, RrC815_p2, RrC8173_p1,
RrC8189_p1, RrC8192_p1, RrC8206_p2, RrC8221_p1, RrC8229_p3, RrC8231_p1, RrC8231_p3, RrC8270_p1, RrC8273_p1, RrC8286_p2, RrC8287_p1, RrC8331_p2, RrC8366_p1, RrC8382_p1, RrC8389_p2, RrC838_p4, RrC8423_p1, RrC842_p4, RrC8433_p3, RrC844_p3, RrC845_p3, RrC8466_p1, RrC8474_p1, RrC8479_p1, RrC85_p8,
RrC861_p3, RrC8637_p1, RrC864_p1, RrC864_p2, RrC8655_p1, RrC8656_p3, RrC8734_p1, RrC8756_p2, RrC8794_p2, RrC87_p12, RrC87_p5, RrC8803_p1, RrC8824_p1, RrC8831_p1, RrC8833_p2, RrC8841_p1, RrC8846_p1, RrC8849_p1, RrC885_p2, RrC8867_p2, RrC8888_p3, RrC8888_p4, RrC888_p3, RrC88_p5, RrC8903_p1,
RrC8910_p2, RrC8979_p1, RrC8979_p3, RrC89_p4, RrC8_p6, RrC903_p4, RrC9071_p2, RrC908_p5, RrC909_p1, RrC9125_p1, RrC9164_p3, RrC9172_p1, RrC9194_p2, RrC924_p3, RrC9261_p1, RrC9272_p1, RrC928_p3, RrC92_p4, RrC9321_p1, RrC9343_p1, RrC9370_p1, RrC9375_p1, RrC938_p2, RrC9404_p1, RrC9414_p2,
RrC944_p7, RrC9496_p1, RrC9516_p1, RrC952_p2, RrC9577_p1, RrC958_p1, RrC959_p3, RrC95_p12, RrC95_p5, RrC95_p6, RrC95_p9, RrC9609_p2, RrC9615_p1, RrC9638_p1, RrC9652_p1, RrC965_p3, RrC9668_p1, RrC9682_p2, RrC9688_p1, RrC9690_p1, RrC9691_p2, RrC9706_p1, RrC9715_p3, RrC974_p1, RrC9770_p1,
RrC977_p3, RrC977_p4, RrC9802_p2, RrC9826_p2, RrC9929_p1, RrC9931_p2, RrC9986_p1

Regulon: RrC5876_p2 targets
